Pyrimidine metabolism in Akkermansia sp. KLE1605 (metagenomic species pangenome msp_0201)
Subsystem of Gut microbiome atlas model msp_0201, a genome-scale metabolic model of Akkermansia sp. KLE1605 (metagenomic species pangenome msp_0201). It holds 54 reactions.
The model file names no subsystems; reactions are grouped by the subsystem or pathway that their identifiers have in BiGG, VMH, KEGG or MetaCyc, so a group may be only a fragment of its pathway.

1. rxn00107, EC 2.7.4.6
   ATP + 2'-Deoxy-5-hydroxymethylcytidine-5'-diphosphate ⇌ ADP + 2'-Deoxy-5-hydroxymethylcytidine-5'-triphosphate  (cytosol)

2. ATP:nucleoside-diphosphate phosphatransferase, EC 2.7.4.6
   ATP + UDP ⇌ ADP + UTP  (cytosol)

3. UTP:cytidine 5'-phosphotransferase, EC 2.7.1.48
   UTP + Cytidine → UDP + CMP  (cytosol)

4. UTP:ammonia ligase(ADP-forming), EC 6.3.4.2
   ATP + NH3 + UTP ⇌ ADP + Phosphate + CTP + 2 H+  (cytosol)

5. CTP pyrophosphohydrolase, EC 3.6.1.8
   H2O + CTP → PPi + CMP  (cytosol)

6. ATP:nucleoside-diphosphate phosphatransferase, EC 2.7.4.6
   ATP + CDP ⇌ ADP + CTP  (cytosol)

7. UTP:ammonia ligase(ADP-forming), EC 6.3.4.2
   H2O + ATP + L-Glutamine + UTP → ADP + Phosphate + L-Glutamate + CTP + 2 H+  (cytosol)

8. Uridine triphosphate pyrophosphohydrolase, EC 3.6.1.8, 3.6.1.19
   H2O + UTP → PPi + UMP  (cytosol)

9. ATP:nucleoside-phosphate phosphotransferase, EC 2.7.4.4, 2.7.4.14, 2.7.4.22, 2.7.4.-
   ATP + UMP ⇌ ADP + UDP  (cytosol)

10. Uridine 5'-monophosphate phosphohydrolase, EC 3.1.3.5, 3.1.3.5
   H2O + UMP → Phosphate + H+ + Uridine  (cytosol)

11. ATP:uridine 5'-phosphotransferase, EC 2.7.1.48
   ATP + Uridine → ADP + UMP  (cytosol)

12. Orotidine-5'-phosphate carboxy-lyase, EC 4.1.1.23
   H+ + Orotidylic acid ⇌ CO2 + UMP  (cytosol)

13. UTP:uridine 5'-phosphotransferase, EC 2.7.1.48
   UTP + Uridine → UDP + UMP  (cytosol)

14. GTP:uridine 5'-phosphotransferase, EC 2.7.1.48
   GTP + Uridine → GDP + UMP  (cytosol)

15. ITP:uridine 5'-phosphotransferase, EC 2.7.1.48
   ITP + Uridine → IDP + UMP  (cytosol)

16. Uridine:orthophosphate ribosyltransferase, EC 2.4.2.2, 2.4.2.3
   Phosphate + H+ + Uridine ⇌ Uracil + Ribose 1-phosphate  (cytosol)

17. UMP:pyrophosphate phosphoribosyltransferase, EC 2.4.2.9
   Uracil + PRPP → PPi + UMP  (cytosol)

18. deoxyuridine:orthophosphate 2-deoxy-D-ribosyltransferase, EC 2.4.2.1, 2.4.2.4, 2.4.2.23, 2.4.2.2
   Phosphate + H+ + Deoxyuridine ⇌ Uracil + deoxyribose-1-phosphate  (cytosol)

19. Thymidine:orthophosphate deoxyribosyltransferase, EC 2.4.2.4
   Phosphate + H+ + Thymidine ⇌ Thymine + deoxyribose-1-phosphate  (cytosol)

20. Cytidine:orthophosphate alpha-D-ribosyltransferase, EC 2.4.2.2
   Phosphate + H+ + Cytidine ⇌ Cytosine + Ribose 1-phosphate  (cytosol)

21. Cytidine-5'-monophosphate phosphoribo(deoxyribo)hydrolase, EC 3.2.2.10
   H2O + CMP ⇌ ribose-5-phosphate + Cytosine  (cytosol)

22. dGTP:uridine 5'-phosphotransferase, EC 2.7.1.48
   dGTP + Uridine → UMP + dGDP  (cytosol)

23. dUTP:uridine 5'-phosphotransferase, EC 2.7.1.48
   Uridine + dUTP → UMP + dUDP  (cytosol)

24. ATP:dTMP phosphotransferase, EC 2.7.4.4, 2.7.4.9
   ATP + dUMP ⇌ ADP + dUDP  (cytosol)

25. ATP:nucleoside-diphosphate phosphatransferase, EC 2.7.4.6
   ATP + dUDP ⇌ ADP + dUTP  (cytosol)

26. dUTP nucleotidohydrolase, EC 3.6.1.19, 3.6.1.23
   H2O + dUTP → PPi + dUMP  (cytosol)

27. 5'-nucleotidase (dUMP), EC 3.1.3.5, 3.1.3.5
   H2O + dUMP → Phosphate + H+ + Deoxyuridine  (cytosol)

28. ATP:deoxyuridine 5'-phosphotransferase, EC 2.7.1.21
   ATP + Deoxyuridine → ADP + dUMP  (cytosol)

29. dUTP:cytidine 5'-phosphotransferase, EC 2.7.1.48
   dUTP + Cytidine → CMP + dUDP  (cytosol)

30. Ribonucleotide reductase: UTP, EC 1.17.4.2
   UTP + trdrd → H2O + dUTP + trdox  (cytosol)

31. UDPglucose pyrophosphohydrolase, EC 3.6.1.8, 3.6.1.9, 3.6.1.45
   H2O + UDP-glucose → Glucose-1-phosphate + UMP  (cytosol)

32. Cytidine-5'-monophosphate phosphohydrolase, EC 3.1.3.5, 3.1.3.5
   H2O + CMP → Phosphate + H+ + Cytidine  (cytosol)

33. ATP:cytidine 5'-phosphotransferase, EC 2.7.1.48
   ATP + Cytidine → ADP + CMP  (cytosol)

34. GTP:cytidine 5'-phosphotransferase, EC 2.7.1.48
   GTP + Cytidine → GDP + CMP  (cytosol)

35. ITP:cytidine 5'-phosphotransferase, EC 2.7.1.48
   ITP + Cytidine → CMP + IDP  (cytosol)

36. Cytidine aminohydrolase, EC 3.5.4.5
   H2O + H+ + Cytidine → NH3 + Uridine  (cytosol)

37. dGTP:cytidine 5'-phosphotransferase, EC 2.7.1.48
   dGTP + Cytidine → CMP + dGDP  (cytosol)

38. ATP:CMP phosphotransferase, EC 2.7.4.14
   ATP + CMP ⇌ ADP + CDP  (cytosol)

39. Carbon-dioxide:L-glutamine amido-ligase (ADP-forming,, EC 6.3.5.5
   H2O + 2 ATP + L-Glutamine + H2CO3 → 2 ADP + Phosphate + L-Glutamate + H+ + Carbamoylphosphate  (cytosol)

40. Carbamoyl-phosphate:L-aspartate carbamoyltransferase, EC 2.1.3.2
   L-Aspartate + Carbamoylphosphate → Phosphate + 2 H+ + N-Carbamoyl-L-aspartate  (cytosol)

41. (S)-Dihydroorotate amidohydrolase, EC 3.5.2.3
   H2O + S-Dihydroorotate ⇌ H+ + N-Carbamoyl-L-aspartate  (cytosol)

42. ATP:dTMP phosphotransferase, EC 2.7.4.12, 2.7.4.9
   ATP + dTMP ⇌ ADP + dTDP  (cytosol)

43. 5,6-Dihydrouracil amidohydrolase, EC 3.5.2.2
   H2O + Hydrouracil → H+ + 3-Ureidopropanoate  (cytosol)

44. Deoxycytidine aminohydrolase, EC 3.5.4.14, 3.5.4.5
   H2O + H+ + Deoxycytidine → NH3 + Deoxyuridine  (cytosol)

45. 5,6-Dihydrothymine amidohydrolase, EC 3.5.2.2
   H2O + Dihydrothymine → H+ + 3-Ureidoisobutyrate  (cytosol)

46. 2',3'-Cyclic UMP 3'-nucleotidohydrolase, EC 3.1.4.16
   H2O + 2',3'-Cyclic UMP → 3'-UMP  (cytosol)

47. Uridine 3'-monophosphate phosphohydrolase, EC 3.1.3.6
   H2O + 3'-UMP → Phosphate + H+ + Uridine  (cytosol)

48. 2',3'-Cyclic CMP 3'-nucleotidohydrolase, EC 3.1.4.16
   H2O + 2',3'-Cyclic CMP → 3'-CMP  (cytosol)

49. Cytidine 3'-phosphate phosphohydrolase, EC 3.1.3.6
   H2O + 3'-CMP → Phosphate + H+ + Cytidine  (cytosol)

50. TRDR, EC 1.6.4.5, 1.8.1.9
   NADP + trdrd → NADPH + H+ + trdox  (cytosol)

51. 2'-Deoxyuridine 5'-diphosphate:oxidized-thioredoxin, EC 1.17.4.1
   UDP + trdrd → H2O + dUDP + trdox  (cytosol)

52. (S)-Dihydroorotate:(acceptor) oxidoreductase, EC 1.3.1.14, 1.3.99.11, 1.3.3.2
   NADH + H+ + Orotate → NAD + S-Dihydroorotate  (cytosol)

53. (S)-dihydroorotate:quinone oxidoreductase, EC 1.3.5.2
   S-Dihydroorotate + Chinone → Orotate + Quinol  (cytosol)

54. Orotidine-5'-phosphate:pyrophosphate phosphoribosyltransferase, EC 2.4.2.10
   PRPP + Orotate → PPi + Orotidylic acid  (cytosol)